FMN biosynthesis in Saccharopolyspora hordei

Class: Cofactor biosynthesis. Proteins placed by automatic annotation (unreviewed entries).

Sub-pathway: FMN from riboflavin (ATP route)
Step 1 of 1: riboflavin kinase (EC 2.7.1.26); FAD synthase (EC 2.7.7.2). Genes: HNR68_001909 (A0A853AJK9)
  riboflavin + ATP = FMN + ADP + H(+) [RHEA:14357]
  FMN + ATP + H(+) = FAD + diphosphate [RHEA:17237]
